# Chloroalkane and chloroalkene degradation - Sodalis praecaptivus
KEGG pathway sod00625
Organism: Sodalis praecaptivus (Prokaryotes > Bacteria > Enterobacteria > Sodalis)
Derived from the reference map by orthology, which does not show that the pathway is active here.
Class: Metabolism > Xenobiotics biodegradation and metabolism

Reactions:
- Formaldehyde => Formate. Formaldehyde + NAD+ + H2O <=> Formate + NADH + H+ (R00604, EC 1.2.1.46). Catalysed by glutathione-independent formaldehyde dehydrogenase: Sant_2326.
- Chloroacetaldehyde => Chloroacetic acid. Chloroacetaldehyde + NAD+ + H2O <=> Chloroacetic acid + NADH + H+ (R05286, EC 1.2.1.3). Catalysed by aldehyde dehydrogenase (NAD+): Sant_0684, Sant_P0356.
- trans-3-Chloro-2-propene-1-ol => trans-3-Chloroallyl aldehyde. trans-3-Chloro-2-propene-1-ol + NAD+ <=> trans-3-Chloroallyl aldehyde + NADH + H+ (R05233, EC 1.1.1.1). Catalysed by S-(hydroxymethyl)glutathione dehydrogenase / alcohol dehydrogenase: Sant_1424; acetaldehyde dehydrogenase / alcohol dehydrogenase: adhE (Sant_1834); alcohol dehydrogenase, propanol-preferring: Sant_3765.
- trans-3-Chloroallyl aldehyde => trans-3-Chloroacrylic acid. trans-3-Chloroallyl aldehyde + H2O <=> trans-3-Chloroacrylic acid + 2 H+ (R05237, EC 1.2.1.3). Catalysed by aldehyde dehydrogenase (NAD+): Sant_0684, Sant_P0356.
- cis-3-Chloro-2-propene-1-ol => cis-3-Chloroallyl aldehyde. cis-3-Chloro-2-propene-1-ol + NAD+ <=> cis-3-Chloroallyl aldehyde + NADH + H+ (R05234, EC 1.1.1.1). Catalysed by S-(hydroxymethyl)glutathione dehydrogenase / alcohol dehydrogenase: Sant_1424; acetaldehyde dehydrogenase / alcohol dehydrogenase: adhE; alcohol dehydrogenase, propanol-preferring: Sant_3765.
- cis-3-Chloroallyl aldehyde => cis-3-Chloroacrylic acid. cis-3-Chloroallyl aldehyde + H2O <=> cis-3-Chloroacrylic acid + 2 H+ (R05238, EC 1.2.1.3). Catalysed by aldehyde dehydrogenase (NAD+): Sant_0684, Sant_P0356.
